Organism: Chenopodium quinoa
Source: MapMan bin assignment (MapMan store resource 546)

Phosphoglycerate dehydrogenase (4):
aur62010286-ra, aur62031797-ra, aur62033038-ra, aur62039103-ra

Phosphoserine aminotransferase (1):
aur62029452-ra

Phosphoserine phosphatase (3):
aur62008530-ra aur62008533-ra aur62021560-ra

MapMan bin: Amino acid metabolism > serine group amino acid biosynthesis > non-photorespiratory serine
Identifier: 4.4.1
Parent bin: Amino acid metabolism > serine group amino acid biosynthesis
Child terms with annotated genes: Amino acid metabolism > serine group amino acid biosynthesis > non-photorespiratory serine > phosphoglycerate dehydrogenase (4); Amino acid metabolism > serine group amino acid biosynthesis > non-photorespiratory serine > phosphoserine aminotransferase (1); Amino acid metabolism > serine group amino acid biosynthesis > non-photorespiratory serine > phosphoserine phosphatase (3)
